Pyruvate metabolism - Dinoroseobacter shibae
KEGG pathway dsh00620
Organism: Dinoroseobacter shibae (Prokaryotes > Bacteria > Alphaproteobacteria > Dinoroseobacter)
Derived from the reference map by orthology, which does not show that the pathway is active here.
Class: Metabolism > Carbohydrate metabolism

Pyruvate oxidation, pyruvate => acetyl-CoA (module M00307, complete in this genome)
1. Pyruvate + Thiamin diphosphate => 2-(alpha-Hydroxyethyl)thiamine diphosphate. Pyruvate + Thiamin diphosphate <=> 2-(alpha-Hydroxyethyl)thiamine diphosphate + CO2 (R00014, EC 1.2.4.1). Catalysed by pyruvate dehydrogenase E1 component subunit alpha: pdhA1 (Dshi_2158); pyruvate dehydrogenase E1 component subunit beta: pdhB2 (Dshi_2159); pyruvate dehydrogenase E1 component: aceE (Dshi_1968).
2. 2-(alpha-Hydroxyethyl)thiamine diphosphate + Enzyme N6-(lipoyl)lysine <=> [Dihydrolipoyllysine-residue acetyltransferase] S-acetyldihydrolipoyllysine + Thiamin diphosphate (R03270, EC 1.2.4.1). Catalysed by pyruvate dehydrogenase E1 component subunit alpha: pdhA1; pyruvate dehydrogenase E1 component subunit beta: pdhB2; pyruvate dehydrogenase E1 component: aceE.
3. [Dihydrolipoyllysine-residue acetyltransferase] S-acetyldihydrolipoyllysine <=> Acetyl-CoA + Enzyme N6-(dihydrolipoyl)lysine. Acetyl-CoA + Enzyme N6-(dihydrolipoyl)lysine <=> CoA + [Dihydrolipoyllysine-residue acetyltransferase] S-acetyldihydrolipoyllysine (R02569, EC 2.3.1.12). Catalysed by pyruvate dehydrogenase E2 component (dihydrolipoyllysine-residue acetyltransferase): aceF (Dshi_1967), pdhC1 (Dshi_2160).
Alternative to steps 1-3: Pyruvate => Acetyl-CoA. Pyruvate + CoA + NAD+ <=> Acetyl-CoA + CO2 + NADH + H+ (R00209, EC 1.2.1.104). Catalysed by pyruvate dehydrogenase E1 component subunit alpha: pdhA1; pyruvate dehydrogenase E1 component subunit beta: pdhB2; pyruvate dehydrogenase E1 component: aceE; dihydrolipoyl dehydrogenase: lpdV (Dshi_1811), lpdA (Dshi_1966), lpd (Dshi_2886); pyruvate dehydrogenase E2 component (dihydrolipoyllysine-residue acetyltransferase): aceF, pdhC1.
4. Enzyme N6-(dihydrolipoyl)lysine <=> Enzyme N6-(lipoyl)lysine. Enzyme N6-(dihydrolipoyl)lysine + NAD+ <=> Enzyme N6-(lipoyl)lysine + NADH + H+ (R07618, EC 1.8.1.4). Catalysed by dihydrolipoyl dehydrogenase: lpdV, lpdA, lpd.

Phosphate acetyltransferase-acetate kinase pathway, acetyl-CoA => acetate (module M00579, complete in this genome)
1. Acetyl-CoA <=> Acetyl phosphate. Acetyl-CoA + Orthophosphate <=> CoA + Acetyl phosphate (R00230, EC 2.3.1.8). Catalysed by phosphate acetyltransferase: pta1 (Dshi_1825).
2. Acetyl phosphate <=> Acetate. ATP + Acetate <=> ADP + Acetyl phosphate (R00315, EC 2.7.2.1). Catalysed by acetate kinase: ackA (Dshi_0632), Dshi_5006.

CAM (Crassulacean acid metabolism), light (module M00169, complete in this genome)
1. (S)-Malate <=> Pyruvate + CO2. (S)-Malate + NADP+ <=> Pyruvate + CO2 + NADPH + H+ (R00216, EC 1.1.1.40). Catalysed by malate dehydrogenase (oxaloacetate-decarboxylating)(NADP+): maeB (Dshi_3467), Dshi_0826.
2. Pyruvate <=> Phosphoenolpyruvate. ATP + Pyruvate + Orthophosphate <=> AMP + Phosphoenolpyruvate + Diphosphate (R00206, EC 2.7.9.1). Catalysed by pyruvate, orthophosphate dikinase: Dshi_2401.

Further reactions
Oxaloacetate <=> (S)-Malate. (S)-Malate + NAD+ <=> Oxaloacetate + NADH + H+ (R00342, EC 1.1.1.37). Catalysed by malate dehydrogenase: mdh (Dshi_2876).
Phosphoenolpyruvate => Pyruvate. ATP + Pyruvate <=> ADP + Phosphoenolpyruvate (R00200, EC 2.7.1.40). Catalysed by pyruvate kinase: pykA (Dshi_0228).
Acetate <=> Acetyl adenylate. ATP + Acetate <=> Diphosphate + Acetyl adenylate (R00316, EC 6.2.1.1). Catalysed by acetyl-CoA synthetase: acs (Dshi_3553), acsA (Dshi_1399).
Acetyl adenylate <=> Acetyl-CoA. Acetyl adenylate + CoA <=> AMP + Acetyl-CoA (R00236, EC 6.2.1.1). Catalysed by acetyl-CoA synthetase: acs, acsA.
Acetyl-CoA => Acetoacetyl-CoA. 2 Acetyl-CoA <=> CoA + Acetoacetyl-CoA (R00238, EC 2.3.1.9). Catalysed by acetyl-CoA C-acetyltransferase: atoB (Dshi_3066), bktB (Dshi_3331), thlA (Dshi_0074), fadA (Dshi_0836).
Acetyl-CoA => (S)-Malate. (S)-Malate + CoA <=> Acetyl-CoA + H2O + Glyoxylate (R00472, EC 2.3.3.9). Catalysed by malate synthase: glcB (Dshi_1227).
Pyruvate => Oxaloacetate. ATP + Pyruvate + HCO3- <=> ADP + Orthophosphate + Oxaloacetate (R00344, EC 6.4.1.1). Catalysed by pyruvate carboxylase: Dshi_2485.
Acetyl-CoA => Malonyl-CoA. ATP + Acetyl-CoA + HCO3- <=> ADP + Orthophosphate + Malonyl-CoA (R00742, EC 6.4.1.2). Catalysed by acetyl-CoA carboxylase, biotin carboxylase subunit: accC (Dshi_1395); acetyl-CoA carboxylase carboxyl transferase subunit alpha: accA (Dshi_3146); acetyl-CoA carboxylase carboxyl transferase subunit beta: accD (Dshi_0131); acetyl-CoA carboxylase biotin carboxyl carrier protein: accB (Dshi_1396).
Acetyl-CoA <=> Acetate. Acetyl-CoA + Propanoate <=> Acetate + Propanoyl-CoA (R00928, EC 2.8.3.1). Catalysed by propionate CoA-transferase: atoDA (Dshi_0709).
Acetyl-CoA => alpha-Isopropylmalate. alpha-Isopropylmalate + CoA <=> Acetyl-CoA + 3-Methyl-2-oxobutanoic acid + H2O (R01213, EC 2.3.3.13). Catalysed by 2-isopropylmalate synthase: Dshi_1696, leuA (Dshi_0596).
Pyruvate <=> (R)-Lactate. (R)-Lactate + Quinone <=> Pyruvate + Hydroquinone (R11591, EC 1.1.5.12). Catalysed by D-lactate dehydrogenase (quinone): Dshi_5004.
(R)-Lactate => Pyruvate. (R)-Lactate + 2 Ferricytochrome c <=> Pyruvate + 2 Ferrocytochrome c + 2 H+ (R00197, EC 1.1.2.4). Catalysed by D-lactate dehydrogenase (cytochrome): dld1 (Dshi_1361).
(R)-Lactate <=> Pyruvate. (R)-Lactate + NAD+ <=> Pyruvate + NADH + H+ (R00704, EC 1.1.1.28). Catalysed by D-lactate dehydrogenase (quinone): Dshi_5004.
Oxaloacetate <=> Phosphoenolpyruvate. ATP + Oxaloacetate <=> ADP + Phosphoenolpyruvate + CO2 (R00341, EC 4.1.1.49). Catalysed by phosphoenolpyruvate carboxykinase (ATP): pckA (Dshi_0213).
Phosphoenolpyruvate => Pyruvate. Nucleoside triphosphate + Pyruvate <=> NDP + Phosphoenolpyruvate (R02320, EC 2.7.1.40). Catalysed by pyruvate kinase: pykA.
(S)-Malate <=> Fumarate. (S)-Malate <=> Fumarate + H2O (R01082, EC 4.2.1.2). Catalysed by fumarate hydratase, class I: Dshi_1426; fumarate hydratase, class II: fumC (Dshi_2334).
(S)-Lactate => Pyruvate. (S)-Lactate + 2 Ferricytochrome c <=> Pyruvate + 2 Ferrocytochrome c + 2 H+ (R00196, EC 1.1.2.3). Catalysed by L-lactate dehydrogenase (cytochrome): lldD2 (Dshi_0948), lldD1 (Dshi_2484).
Acetaldehyde <=> Acetate. Acetaldehyde + NAD+ + H2O <=> Acetate + NADH + H+ (R00710, EC 1.2.1.3). Catalysed by aldehyde dehydrogenase (NAD+): ald (Dshi_3017), puuC (Dshi_3021), Dshi_1430.
Acetaldehyde <=> Acetate. Acetaldehyde + NADP+ + H2O <=> Acetate + NADPH + H+ (R00711, EC 1.2.1.-). Catalysed by aldehyde dehydrogenase: Dshi_1095.
Ethanol <=> Acetaldehyde. Ethanol + NAD+ <=> Acetaldehyde + NADH + H+ (R00754, EC 1.1.1.1). Catalysed by S-(hydroxymethyl)glutathione dehydrogenase / alcohol dehydrogenase: adhI (Dshi_0103), Dshi_0473; alcohol dehydrogenase, propanol-preferring: adhA (Dshi_0931).
(R)-S-Lactoylglutathione => (R)-Lactate. (R)-S-Lactoylglutathione + H2O <=> Glutathione + (R)-Lactate (R01736, EC 3.1.2.6). Catalysed by hydroxyacylglutathione hydrolase: Dshi_2691.
(R)-Lactaldehyde <=> Methylglyoxal. (R)-Lactaldehyde + NAD+ <=> Methylglyoxal + NADH + H+ (R02527, EC 1.1.1.79). Catalysed by glyoxylate/hydroxypyruvate reductase: Dshi_0590.
(R)-S-Lactoylglutathione <=> Methylglyoxal. (R)-S-Lactoylglutathione <=> Glutathione + Methylglyoxal (R02530, EC 4.4.1.5). Catalysed by lactoylglutathione lyase: Dshi_0767, Dshi_2070.
Ethanol <=> Acetaldehyde. Ethanol + 2 Ferricytochrome c <=> 2 Ferrocytochrome c + Acetaldehyde + 2 H+ (R05198, EC 1.1.2.8). Catalysed by alcohol dehydrogenase (cytochrome c): exaA (Dshi_2673).

Compounds on the reference map, across all species
Pyruvate; Acetyl-CoA; Acetate; Oxaloacetate; Succinate; Formate; Thiamin diphosphate; Phosphoenolpyruvate; Malonyl-CoA; Acetaldehyde; Fumarate; (S)-Malate; (S)-Lactate; Acetyl phosphate; (R)-Lactate; Acetoacetyl-CoA; (S)-Lactaldehyde; Ethanol; Methylglyoxal; (R)-Lactaldehyde; (R)-2-Hydroxybutane-1,2,4-tricarboxylate; (R)-2-Ethylmalate; alpha-Isopropylmalate; Acetylenedicarboxylate; (R)-S-Lactoylglutathione; 2-Hydroxyethylenedicarboxylate; 2-(alpha-Hydroxyethyl)thiamine diphosphate; Acetyl adenylate; 2-Propylmalate; Enzyme N6-(lipoyl)lysine; Enzyme N6-(dihydrolipoyl)lysine; [Dihydrolipoyllysine-residue acetyltransferase] S-acetyldihydrolipoyllysine

Modules complete in this genome
Phosphate acetyltransferase-acetate kinase pathway, acetyl-CoA => acetate (M00579)
Pyruvate oxidation, pyruvate => acetyl-CoA (M00307)
CAM (Crassulacean acid metabolism), light (M00169)

Related pathways
Glycolysis / Gluconeogenesis; Citrate cycle (TCA cycle); Fatty acid biosynthesis; Alanine, aspartate and glutamate metabolism; Glycine, serine and threonine metabolism; Valine, leucine and isoleucine biosynthesis; Lysine biosynthesis; Glyoxylate and dicarboxylate metabolism; Propanoate metabolism; Butanoate metabolism; Nicotinate and nicotinamide metabolism
